One subsystem of Minicystis-rosea (paromita98/RECONSTRUCTION-OF-GENOME-SCALE-METABOLIC-MODEL), a genome-scale metabolic model of Minicystis rosea: 12 reactions and 3 genes.

- H+ + CoA + Homocitrate <-> H2O + 2-Oxoglutarate + Acetyl-CoA in the cytosol. acetyl-CoA:2-oxoglutarate C-acetyltransferase (thioester-hydrolysing, carboxymethyl forming) (EC 2.3.3.14, 4.1.3.21), no gene assigned. MetaNetX MNXR106445.
- 2-Oxoglutarate + L-2-Aminoadipate <-> L-Glutamate + 2-Oxoadipate in the cytosol. L-2-Aminoadipate:2-oxoglutarate aminotransferase (EC 2.6.1.39), encoded by NZ_CP016211_1_14101452_14102555. KEGG R01939; MetaNetX MNXR95160.
- NAD + Isocitrate -> CO2 + NADH + 2-Oxoglutarate in the cytosol. Isocitrate:NAD+ oxidoreductase (decarboxylating) (EC 1.1.1.87, 1.1.1.286), encoded by NZ_CP016211_1_10998266_10997265. KEGG R00709; MetaNetX MNXR100782.
- NAD + Homoisocitrate -> CO2 + NADH + 2-Oxoadipate in the cytosol. (1R,2S)-1-hydroxybutane-1,2,4-tricarboxylate:NAD+ oxidoreductase (decarboxylating) (EC 1.1.1.87, 1.1.1.286), encoded by NZ_CP016211_1_10998266_10997265. KEGG R01934; MetaNetX MNXR107239.
- Homocitrate <-> H2O + cis-Homoaconitate in the cytosol. 2-Hydroxybutane-1,2,4-tricarboxylate hydro-lyase (EC 4.2.1.114), encoded by NZ_CP016211_1_10913332_10911494. MetaNetX MNXR108174.
- Homoisocitrate <-> H2O + cis-Homoaconitate in the cytosol. Homoisocitrate hydro-lyase (EC 4.2.1.36), encoded by NZ_CP016211_1_10913332_10911494. KEGG R04371; MetaNetX MNXR100552.
- (R)-(homo)2citrate <-> H2O + cis-(homo)2aconitate in the cytosol. (R)-(homo)2citrate dehydratase (EC 4.2.1.114), encoded by NZ_CP016211_1_10913332_10911494. KEGG R10392; MetaNetX MNXR104018.
- H2O + cis-(homo)2aconitate <-> (-)threo-iso(homo)2citrate in the cytosol. cis-(homo)2aconitate hydrolase (EC 4.2.1.114), encoded by NZ_CP016211_1_10913332_10911494. KEGG R10393; MetaNetX MNXR96661.
- (R)-(homo)3citrate <-> H2O + cis-(homo)3aconitate in the cytosol. (R)-(homo)3citrate dehydratase (EC 4.2.1.114), encoded by NZ_CP016211_1_10913332_10911494. KEGG R10395; MetaNetX MNXR104019.
- H2O + cis-(homo)3aconitate <-> (-)threo-iso(homo)3citrate in the cytosol. cis-(homo)3aconitate hydrolase (EC 4.2.1.114), encoded by NZ_CP016211_1_10913332_10911494. MetaNetX MNXR96662.
- NAD + D-threo-Isocitric acid -> CO2 + NADH + 2-Oxoglutarate in the cytosol. Isocitrate:NAD+ oxidoreductase (decarboxylating) (EC 1.1.1.87, 1.1.1.286), encoded by NZ_CP016211_1_10998266_10997265.
- NAD + D-erythro-Isocitric acid -> CO2 + NADH + 2-Oxoglutarate in the cytosol. Isocitrate:NAD+ oxidoreductase (decarboxylating) (EC 1.1.1.87, 1.1.1.286), encoded by NZ_CP016211_1_10998266_10997265.

Subsystem: L-lysine biosynthesis V